Organism: Thermoanaerobacter wiegelii Rt8.B1. Proteins placed by automatic annotation (unreviewed entries).

Other members. Genes: Thewi_2482 (G2MTY5)

Pathway: menaquinone biosynthesis (quinol/quinone metabolism) in Thermoanaerobacter wiegelii Rt8.B1.
